Uracil Degradation III (SMP0471753, PW492463)

Organism: Edwardsiella tarda ATCC 23685
Category: Metabolite Pathway / Metabolic
Propagated by homology from SMP0002040

Proteins:
Oxygen-insensitive NAD(P)H nitroreductase; Phosphoenolpyruvate synthase; Isochorismatase

Genes in the diagram:
EDWATA_01939, EDWATA_02034, nfnB, EDWATA_03408, EDWATA_04002, EDWATA_01479

Compounds and other labels in the diagram:
2-Aminoacrylic acid; 3-Aminoacrylate; Ammonium; an unknown oxidized electron acceptor; an unknown reduced electron acceptor; Carbamic acid; Carbon dioxide; Flavin Mononucleotide; FMNH2; Hydrogen Ion; Hydroxypropionic acid; Malonic semialdehyde; NADP; NADPH; Oxygen; Peroxyaminoacrylate; Uracil; Water

Summary:
Uracil is a pyrimidine nucleobase found in RNA, and can be used as a source of nitrogen for E. coli. There are at least three pathways through which uracil is degraded. This one begins with uracil, which originates from purine degradation. The putative monooxygenase enzyme rutA catalyzes the breakdown of uracil into peroxyaminoacrylate, using FMNH2 as a cofactor. Peroxyaminoacrylate is then broken down into both carbamic acid and 3-aminoacrylate following the addition of a water molecule by the putative isochorismatase family protein rutB. Carbamic acid can then spontaneously, with the addition of a hydrogen ion, split into an ammonium ion and a molecule of carbon dioxide. 3-aminoacrylate, on the other hand, is catalyzed by the UPF0076 protein rutC to form 2-aminoacrylic acid. This compound enters into a reaction catalyzed by protein rutD, which adds a water molecule and hydrogen ion and forms malonic semialdehyde with ammonium being a byproduct. Finally, the putative NADH dehydrogenase/NAD(P)H nitroreductase rutE complex converts malonic semialdehyde into hydroxypropionic acid, which is then used to form other necessary chemicals. The ammonium ions produced will be the important source of nitrogen for the bacteria.